Phosphatidylethanolamine biosynthesis in Oryzias latipes

Class: Phospholipid metabolism. Proteins placed by automatic annotation (unreviewed entries).

Sub-pathway: phosphatidylethanolamine from CDP-diacylglycerol
Step 2 of 2: phosphatidylserine decarboxylase (EC 4.1.1.65). Genes: PISD (H2MZC2)
  a 1,2-diacyl-sn-glycero-3-phospho-L-serine + H(+) = a 1,2-diacyl-sn-glycero-3-phosphoethanolamine + CO2 [RHEA:20828]

Not placed at a step:
Other members. Genes: LOC101172414 (H2LUY8), pcyt2 (H2LUY9), pisd (H2MZB9)
